Organism: Lipingzhangella halophila. Proteins placed by automatic annotation (unreviewed entries).

Member. Genes: F4561_003372 (A0A7W7RIC4)
  1,2-di-(9Z-octadecenoyl)-sn-glycero-3-cytidine-5'-diphosphate + 1D-myo-inositol 3-phosphate = 1,2-di-(9Z-octadecenoyl)-sn-glycero-3-phospho-(1D-myo-inositol-3-phosphate) + CMP + H(+) [RHEA:61216]
  a CDP-1,2-diacyl-sn-glycerol + 1D-myo-inositol 3-phosphate = a 1,2-diacyl-sn-glycero-3-phospho-(1D-myo-inositol-3-phosphate) + CMP + H(+) [RHEA:60504]

Pathway: phosphatidylinositol phosphate biosynthesis (phospholipid metabolism) in Lipingzhangella halophila.
